A KEGG organism pathway
Organism: Thalassobaculum sp. OXR-137 (Prokaryotes > Bacteria > Alphaproteobacteria > Thalassobaculum)
Derived from the reference map by orthology, which does not show that the pathway is active here.

## Genes
  ligA (T8K17_08365): NAD-dependent DNA ligase LigA [K01972; EC 6.5.1.2]
  polA (T8K17_04050): DNA polymerase I [K02335; EC 2.7.7.7]
  T8K17_08350: UvrD-helicase domain-containing protein [K03657; EC 5.6.2.4]
  uvrA (T8K17_17345): excinuclease ABC subunit A [K03701]
  uvrB (T8K17_11085): excinuclease ABC subunit B [K03702]
  uvrC (T8K17_11040): excinuclease ABC subunit C [K03703]
  mfd (T8K17_19050): transcription-repair coupling factor [K03723; EC 5.6.2.4]

This pathway is Nucleotide excision repair - Thalassobaculum sp. OXR-137.
KEGG pathway thar03420
Class: Genetic Information Processing > Replication and repair

Nucleotide excision repair (NER) is a mechanism to recognize and repair bulky DNA damage caused by compounds, environmental carcinogens, and exposure to UV-light. In humans hereditary defects in the NER pathway are linked to at least three diseases: xeroderma pigmentosum (XP), Cockayne syndrome (CS), and trichothiodystrophy (TTD). The repair of damaged DNA involves at least 30 polypeptides within two different sub-pathways of NER known as transcription-coupled repair (TCR-NER) and global genome repair (GGR-NER). TCR refers to the expedited repair of lesions located in the actively transcribed strand of genes by RNA polymerase II (RNAP II). In GGR-NER the first step of damage recognition involves XPC-hHR23B complex together with XPE complex (in prokaryotes, uvrAB complex). The following steps of GGR-NER and TCR-NER are similar.
